Organism: Helicobacter pylori G27. Proteins placed by automatic annotation (unreviewed entries).

Member: D-alanine--D-alanine ligase (EC 6.3.2.4). Genes: ddl (HPG27_694, B5Z7A0)
  2 D-alanine + ATP = D-alanyl-D-alanine + ADP + phosphate + H(+) [RHEA:11224]
Member: UDP-N-acetylmuramate dehydrogenase (EC 1.3.1.98). Genes: murB (HPG27_1341, B5Z939)
  UDP-N-acetyl-alpha-D-muramate + NADP(+) = UDP-N-acetyl-3-O-(1-carboxyvinyl)-alpha-D-glucosamine + NADPH + H(+) [RHEA:12248]
Member: UDP-N-acetylmuramate--L-alanine ligase (EC 6.3.2.8). Genes: HPG27_584 (B5Z6Z5)
  UDP-N-acetyl-alpha-D-muramate + L-alanine + ATP = UDP-N-acetyl-alpha-D-muramoyl-L-alanine + ADP + phosphate + H(+) [RHEA:23372]
Member: UDP-N-acetylmuramoyl-L-alanyl-D-glutamate--2,6-diaminopimelate ligase (EC 6.3.2.13). Genes: murE (HPG27_1417, B5Z9B3)
  UDP-N-acetyl-alpha-D-muramoyl-L-alanyl-D-glutamate + meso-2,6-diaminopimelate + ATP = UDP-N-acetyl-alpha-D-muramoyl-L-alanyl-gamma-D-glutamyl-meso-2,6-diaminopimelate + ADP + phosphate + H(+) [RHEA:23676]
Member: peptidoglycan glycosyltransferase (EC 2.4.99.28). Genes: HPG27_557 (B5Z6W8), rodA (HPG27_699, B5Z7A5)
  [GlcNAc-(1->4)-Mur2Ac(oyl-L-Ala-gamma-D-Glu-L-Lys-D-Ala-D-Ala)](n)-di-trans,octa-cis-undecaprenyl diphosphate + beta-D-GlcNAc-(1->4)-Mur2Ac(oyl-L-Ala-gamma-D-Glu-L-Lys-D-Ala-D-Ala)-di-trans,octa-cis-undecaprenyl diphosphate = [GlcNAc-(1->4)-Mur2Ac(oyl-L-Ala-gamma-D-Glu-L-Lys-D-Ala-D-Ala)](n+1)-di-trans,octa-cis-undecaprenyl diphosphate + di-trans,octa-cis-undecaprenyl diphosphate + H(+) [RHEA:23708]
Member: phospho-N-acetylmuramoyl-pentapeptide-transferase (EC 2.7.8.13). Genes: mraY (HPG27_453, B5Z6L8)
  UDP-N-acetyl-alpha-D-muramoyl-L-alanyl-gamma-D-glutamyl-meso-2,6-diaminopimeloyl-D-alanyl-D-alanine + di-trans,octa-cis-undecaprenyl phosphate = di-trans,octa-cis-undecaprenyl diphospho-N-acetyl-alpha-D-muramoyl-L-alanyl-D-glutamyl-meso-2,6-diaminopimeloyl-D-alanyl-D-alanine + UMP [RHEA:28386]
Other members. Genes: HPG27_477 (B5Z6P1), mviN (HPG27_838, B5Z7P4)

Pathway: peptidoglycan biosynthesis (cell wall biogenesis) in Helicobacter pylori G27.
